Organism: Melaminivora alkalimesophila. Proteins placed by automatic annotation (unreviewed entries).

Sub-pathway: phosphatidylethanolamine from CDP-diacylglycerol
Step 2 of 2: phosphatidylserine decarboxylase (EC 4.1.1.65). Genes: psd (DFR36_101583, A0A317RFW8)
  a 1,2-diacyl-sn-glycero-3-phospho-L-serine + H(+) = a 1,2-diacyl-sn-glycero-3-phosphoethanolamine + CO2 [RHEA:20828]

Pathway: phosphatidylethanolamine biosynthesis (phospholipid metabolism) in Melaminivora alkalimesophila.
